A KEGG organism pathway
Organism: Kurthia sp. 11kri321 (Prokaryotes > Bacteria > Bacilli > Kurthia)
Derived from the reference map by orthology, which does not show that the pathway is active here.

## Reaction sequence 1
1. Pyruvate => (S)-2-Acetolactate. (S)-2-Acetolactate + CO2 <=> 2 Pyruvate (R00226, EC 2.2.1.6). Catalysed by acetolactate synthase I/II/III large subunit: ilvB (ASO14_1589); acetolactate synthase I/III small subunit: ilvN (ASO14_1588).
2. (S)-2-Acetolactate <=> 3-Hydroxy-3-methyl-2-oxobutanoic acid (R05071, EC 1.1.1.86). Catalysed by ketol-acid reductoisomerase: ilvC (ASO14_1587).
3. 3-Hydroxy-3-methyl-2-oxobutanoic acid <=> (R)-2,3-Dihydroxy-3-methylbutanoate. (R)-2,3-Dihydroxy-3-methylbutanoate + NADP+ <=> 3-Hydroxy-3-methyl-2-oxobutanoic acid + NADPH + H+ (R04440, EC 1.1.1.86). Catalysed by ketol-acid reductoisomerase: ilvC.
  Alternative to steps 2-3: (S)-2-Acetolactate => (R)-2,3-Dihydroxy-3-methylbutanoate. (R)-2,3-Dihydroxy-3-methylbutanoate + NADP+ <=> (S)-2-Acetolactate + NADPH + H+ (R04439, EC 1.1.1.86). Catalysed by ketol-acid reductoisomerase: ilvC.
4. (R)-2,3-Dihydroxy-3-methylbutanoate => 3-Methyl-2-oxobutanoic acid. (R)-2,3-Dihydroxy-3-methylbutanoate <=> 3-Methyl-2-oxobutanoic acid + H2O (R04441, EC 4.2.1.9). Catalysed by dihydroxy-acid dehydratase: ilvD (ASO14_1590).
5. 3-Methyl-2-oxobutanoic acid => L-Valine. L-Valine + 2-Oxoglutarate <=> 3-Methyl-2-oxobutanoic acid + L-Glutamate (R01214, EC 2.6.1.42). Catalysed by branched-chain amino acid aminotransferase: ilvE (ASO14_1591).
6. New starting compound: 2-Oxobutanoate => (S)-2-Aceto-2-hydroxybutanoate. Pyruvate + 2-Oxobutanoate <=> (S)-2-Aceto-2-hydroxybutanoate + CO2 (R08648, EC 2.2.1.6). Catalysed by acetolactate synthase I/II/III large subunit: ilvB; acetolactate synthase I/III small subunit: ilvN.
7. (S)-2-Aceto-2-hydroxybutanoate <=> (R)-3-Hydroxy-3-methyl-2-oxopentanoate (R05069, EC 1.1.1.86). Catalysed by ketol-acid reductoisomerase: ilvC.
8. (R)-3-Hydroxy-3-methyl-2-oxopentanoate <=> (R)-2,3-Dihydroxy-3-methylpentanoate. (R)-2,3-Dihydroxy-3-methylpentanoate + NADP+ <=> (R)-3-Hydroxy-3-methyl-2-oxopentanoate + NADPH + H+ (R05068, EC 1.1.1.86). Catalysed by ketol-acid reductoisomerase: ilvC.
9. (R)-2,3-Dihydroxy-3-methylpentanoate => (S)-3-Methyl-2-oxopentanoic acid. (R)-2,3-Dihydroxy-3-methylpentanoate <=> (S)-3-Methyl-2-oxopentanoic acid + H2O (R05070, EC 4.2.1.9). Catalysed by dihydroxy-acid dehydratase: ilvD.
10. (S)-3-Methyl-2-oxopentanoic acid => L-Isoleucine. L-Isoleucine + 2-Oxoglutarate <=> (S)-3-Methyl-2-oxopentanoic acid + L-Glutamate (R02199, EC 2.6.1.42). Catalysed by branched-chain amino acid aminotransferase: ilvE.

## Reaction sequence 2
1. 3-Methyl-2-oxobutanoic acid + Acetyl-CoA => alpha-Isopropylmalate. alpha-Isopropylmalate + CoA <=> Acetyl-CoA + 3-Methyl-2-oxobutanoic acid + H2O (R01213, EC 2.3.3.13). Catalysed by 2-isopropylmalate synthase: leuA (ASO14_1762).
2. alpha-Isopropylmalate <=> (2R,3S)-3-Isopropylmalate. alpha-Isopropylmalate <=> 2-Isopropylmaleate + H2O (R03968, EC 4.2.1.33). Catalysed by 3-isopropylmalate/(R)-2-methylmalate dehydratase large subunit: leuC (ASO14_1585); 3-isopropylmalate/(R)-2-methylmalate dehydratase small subunit: leuD (ASO14_1584). Then: (2R,3S)-3-Isopropylmalate <=> 2-Isopropylmaleate + H2O (R04001, EC 4.2.1.33). Catalysed by 3-isopropylmalate/(R)-2-methylmalate dehydratase large subunit: leuC; 3-isopropylmalate/(R)-2-methylmalate dehydratase small subunit: leuD.
3. (2R,3S)-3-Isopropylmalate => 4-Methyl-2-oxopentanoate. (2R,3S)-3-Isopropylmalate + NAD+ <=> (2S)-2-Isopropyl-3-oxosuccinate + NADH + H+ (R04426, EC 1.1.1.85). Catalysed by 3-isopropylmalate dehydrogenase: leuB (ASO14_1586). Then: 4-Methyl-2-oxopentanoate + CO2 <=> (2S)-2-Isopropyl-3-oxosuccinate (R01652). Non-enzymatic.

## Reaction sequence 3 (genes listed for only part of it)
1. Pyruvate => (R)-2-Methylmalate. Reaction R07399. No gene is listed for this step.
2. (R)-2-Methylmalate => 2-Methylmaleate. (R)-2-Methylmalate <=> 2-Methylmaleate + H2O (R03896, EC 4.2.1.35). Catalysed by 3-isopropylmalate/(R)-2-methylmalate dehydratase large subunit: leuC; 3-isopropylmalate/(R)-2-methylmalate dehydratase small subunit: leuD.
3. 2-Methylmaleate => D-erythro-3-Methylmalate. 2-Methylmaleate + H2O <=> D-erythro-3-Methylmalate (R03898, EC 4.2.1.35). Catalysed by 3-isopropylmalate/(R)-2-methylmalate dehydratase large subunit: leuC; 3-isopropylmalate/(R)-2-methylmalate dehydratase small subunit: leuD.
4. D-erythro-3-Methylmalate => 2-Oxobutanoate. 2-Oxobutanoate + CO2 + NADH + H+ <=> D-erythro-3-Methylmalate + NAD+ (R00994, EC 1.1.1.85). Catalysed by 3-isopropylmalate dehydrogenase: leuB.

## Further reactions
  L-Threonine => 2-Oxobutanoate. L-Threonine <=> 2-Oxobutanoate + Ammonia (R00996, EC 4.3.1.19). Catalysed by threonine dehydratase: ilvA (ASO14_2600).
  L-Leucine <=> 4-Methyl-2-oxopentanoate. L-Leucine + 2-Oxoglutarate <=> 4-Methyl-2-oxopentanoate + L-Glutamate (R01090, EC 2.6.1.42). Catalysed by branched-chain amino acid aminotransferase: ilvE.

The pathway described above: Valine, leucine and isoleucine biosynthesis - Kurthia sp. 11kri321
KEGG pathway kur00290
Class: Metabolism > Amino acid metabolism

## Modules complete in this genome
  Valine/isoleucine biosynthesis, pyruvate => valine / 2-oxobutanoate => isoleucine (M00019)
  Isoleucine biosynthesis, threonine => 2-oxobutanoate => isoleucine (M00570)
  Leucine biosynthesis, 2-oxoisovalerate => 2-oxoisocaproate (M00432)
